# Bacillus cereus FORC_024

Carbohydrate-active enzymes of this genome, by CAZy family (locus or protein name [GenBank protein]).
Taxonomy ID: 1396
Lineage: cellular organisms; Bacteria; Bacillati; Bacillota; Bacilli; Caryophanales; Bacillaceae; Bacillus; group; Bacillus cereus
Glycoside Hydrolases (GH) in 32 proteins; GlycosylTransferases (GT) in 46 proteins; Carbohydrate Esterases (CE) in 13 proteins; Auxiliary Activitys (AA) in 2 proteins; Carbohydrate-Binding Modules (CBM) in 16 proteins

GH1
  FORC24_3563 [AOM06853.1]
GH4
  FORC24_4962 [AOM08252.1]
GH8
  FORC24_2460 [AOM05750.1]
GH13
  FORC24_3299 [AOM06589.1]
  FORC24_0343 [AOM03633.1]
  FORC24_1048 [AOM04338.1]
  FORC24_3819 [AOM07109.1]
  FORC24_0556 [AOM03846.1]
GH18
  FORC24_3529 [AOM06819.1]
GH18+CBM2
  FORC24_0357 [AOM03647.1]
GH18+CE4+GT2
  FORC24_3241 [AOM06531.1]
GH23
  FORC24_1546 [AOM04836.1]
  FORC24_2281 [AOM05571.1]
  FORC24_3501 [AOM06791.1]
GH25
  FORC24_2116 [AOM05406.1]
  FORC24_3479 [AOM06769.1]
  FORC24_3259 [AOM06549.1]
  FORC24_2603 [AOM05893.1]
GH32
  FORC24_0681 [AOM03971.1]
GH73
  FORC24_0799 [AOM04089.1]
  FORC24_2284 [AOM05574.1]
GH113
  FORC24_3033 [AOM06323.1]
GH126
  FORC24_4978 [AOM08268.1]
GH170
  FORC24_0747 [AOM04037.1]
  FORC24_0713 [AOM04003.1]
  FORC24_0718 [AOM04008.1]
GHnc
  FORC24_1775 [AOM05065.1]
GT1
  FORC24_2576 [AOM05866.1]
  FORC24_1874 [AOM05164.1]
  FORC24_2391 [AOM05681.1]
GT2
  FORC24_5182 [AOM08472.1]
  FORC24_3244 [AOM06534.1]
  FORC24_5021 (fragment) [AOM08311.1]
  FORC24_2076 [AOM05366.1]
  FORC24_1102 [AOM04392.1]
  FORC24_1098 [AOM04388.1]
  FORC24_1474 [AOM04764.1]
  FORC24_4993 [AOM08283.1]
  FORC24_5185 [AOM08475.1]
  FORC24_5179 [AOM08469.1]
GT2+GT2
  FORC24_2788 [AOM06078.1]
  FORC24_2785 [AOM06075.1]
  FORC24_0412 [AOM03702.1]
  FORC24_0415 [AOM03705.1]
  FORC24_2789 [AOM06079.1]
  FORC24_1749 [AOM05039.1]
GT4
  FORC24_4563 [AOM07853.1]
  FORC24_1475 (fragment) [AOM04765.1]
  FORC24_5024 [AOM08314.1]
  FORC24_1422 [AOM04712.1]
  FORC24_5173 [AOM08463.1]
GT4+GT2
  FORC24_0250 [AOM03540.1]
GT5
  FORC24_4675 [AOM07965.1]
GT26
  FORC24_5172 [AOM08462.1]
  FORC24_2653 [AOM05943.1]
GT28
  FORC24_0418 [AOM03708.1]
  FORC24_3709 [AOM06999.1]
  FORC24_3552 [AOM06842.1]
  FORC24_4057 [AOM07347.1]
GT35
  FORC24_4674 [AOM07964.1]
GT51
  FORC24_0968 [AOM04258.1]
  FORC24_2129 [AOM05419.1]
  FORC24_1345 [AOM04635.1]
  FORC24_5128 [AOM08418.1]
  FORC24_1436 [AOM04726.1]
  FORC24_0448 [AOM03738.1]
GT119
  FORC24_3710 [AOM07000.1]
  FORC24_3747 [AOM07037.1]
  FORC24_3961 [AOM07251.1]
  FORC24_1097 [AOM04387.1]
GT121
  FORC24_1473 [AOM04763.1]
CE4
  FORC24_1780 [AOM05070.1]
  FORC24_3419 [AOM06709.1]
  FORC24_3607 [AOM06897.1]
  FORC24_0143 [AOM03433.1]
  FORC24_1656 [AOM04946.1]
  FORC24_2938 [AOM06228.1]
  FORC24_4957 [AOM08247.1]
  FORC24_0395 [AOM03685.1]
  FORC24_1767 [AOM05057.1]
  FORC24_2713 [AOM06003.1]
CE9
  FORC24_3859 [AOM07149.1]
CE14
  FORC24_1421 [AOM04711.1]
AA10
  FORC24_2608 [AOM05898.1]
AA10+CBM5
  FORC24_2575 [AOM05865.1]
CBM5
  FORC24_3014 [AOM06304.1]
CBM32
  FORC24_1695 [AOM04985.1]
CBM34+GH13
  FORC24_3818 [AOM07108.1]
CBM41+CBM48+GH13
  FORC24_2515 [AOM05805.1]
CBM48+GH13
  FORC24_4678 [AOM07968.1]
CBM50
  FORC24_1376 [AOM04666.1]
  FORC24_4222 [AOM07512.1]
  FORC24_1369 [AOM04659.1]
  FORC24_4254 [AOM07544.1]
CBM50+CBM50
  FORC24_3566 [AOM06856.1]
CBM50+CBM50+GH18
  FORC24_3408 [AOM06698.1]
CBM68+CBM48+GH13
  FORC24_4508 [AOM07798.1]